Pathway: Valine, leucine and isoleucine biosynthesis - Gilliamella apicola
KEGG pathway gap00290
Organism: Gilliamella apicola (Prokaryotes > Bacteria > other Gammaproteobacteria > Gilliamella)
The steps and any description are KEGG's general ones. This genome's genes are matched to them by orthology.
Class: Metabolism > Amino acid metabolism

## Valine/isoleucine biosynthesis, pyruvate => valine / 2-oxobutanoate => isoleucine (module M00019, complete in this genome)
Step 1: Pyruvate => (S)-2-Acetolactate. (S)-2-Acetolactate + CO2 <=> 2 Pyruvate (R00226, EC 2.2.1.6). Catalysed by acetolactate synthase I/II/III large subunit: GAPWK_1013, GAPWK_1926; acetolactate synthase I/III small subunit: GAPWK_1014; acetolactate synthase II small subunit: GAPWK_1927.
Step 2: (S)-2-Acetolactate <=> 3-Hydroxy-3-methyl-2-oxobutanoic acid (R05071, EC 1.1.1.86). Catalysed by ketol-acid reductoisomerase: GAPWK_1896.
Step 3: 3-Hydroxy-3-methyl-2-oxobutanoic acid <=> (R)-2,3-Dihydroxy-3-methylbutanoate. (R)-2,3-Dihydroxy-3-methylbutanoate + NADP+ <=> 3-Hydroxy-3-methyl-2-oxobutanoic acid + NADPH + H+ (R04440, EC 1.1.1.86). Catalysed by ketol-acid reductoisomerase: GAPWK_1896.
Alternative to steps 2-3: (S)-2-Acetolactate => (R)-2,3-Dihydroxy-3-methylbutanoate. (R)-2,3-Dihydroxy-3-methylbutanoate + NADP+ <=> (S)-2-Acetolactate + NADPH + H+ (R04439, EC 1.1.1.86). Catalysed by ketol-acid reductoisomerase: GAPWK_1896.
Step 4: (R)-2,3-Dihydroxy-3-methylbutanoate => 3-Methyl-2-oxobutanoic acid. (R)-2,3-Dihydroxy-3-methylbutanoate <=> 3-Methyl-2-oxobutanoic acid + H2O (R04441, EC 4.2.1.9). Catalysed by dihydroxy-acid dehydratase: GAPWK_1929.
Step 5: 3-Methyl-2-oxobutanoic acid => L-Valine. L-Valine + 2-Oxoglutarate <=> 3-Methyl-2-oxobutanoic acid + L-Glutamate (R01214, EC 2.6.1.42). Catalysed by branched-chain amino acid aminotransferase: GAPWK_1928.
Step 6: New starting compound: 2-Oxobutanoate => (S)-2-Aceto-2-hydroxybutanoate. Pyruvate + 2-Oxobutanoate <=> (S)-2-Aceto-2-hydroxybutanoate + CO2 (R08648, EC 2.2.1.6). Catalysed by acetolactate synthase I/II/III large subunit: GAPWK_1013, GAPWK_1926; acetolactate synthase I/III small subunit: GAPWK_1014; acetolactate synthase II small subunit: GAPWK_1927.
Step 7: (S)-2-Aceto-2-hydroxybutanoate <=> (R)-3-Hydroxy-3-methyl-2-oxopentanoate (R05069, EC 1.1.1.86). Catalysed by ketol-acid reductoisomerase: GAPWK_1896.
Step 8: (R)-3-Hydroxy-3-methyl-2-oxopentanoate <=> (R)-2,3-Dihydroxy-3-methylpentanoate. (R)-2,3-Dihydroxy-3-methylpentanoate + NADP+ <=> (R)-3-Hydroxy-3-methyl-2-oxopentanoate + NADPH + H+ (R05068, EC 1.1.1.86). Catalysed by ketol-acid reductoisomerase: GAPWK_1896.
Step 9: (R)-2,3-Dihydroxy-3-methylpentanoate => (S)-3-Methyl-2-oxopentanoic acid. (R)-2,3-Dihydroxy-3-methylpentanoate <=> (S)-3-Methyl-2-oxopentanoic acid + H2O (R05070, EC 4.2.1.9). Catalysed by dihydroxy-acid dehydratase: GAPWK_1929.
Step 10: (S)-3-Methyl-2-oxopentanoic acid => L-Isoleucine. L-Isoleucine + 2-Oxoglutarate <=> (S)-3-Methyl-2-oxopentanoic acid + L-Glutamate (R02199, EC 2.6.1.42). Catalysed by branched-chain amino acid aminotransferase: GAPWK_1928.

## Leucine biosynthesis, 2-oxoisovalerate => 2-oxoisocaproate (module M00432, complete in this genome)
Step 1: 3-Methyl-2-oxobutanoic acid + Acetyl-CoA => alpha-Isopropylmalate. alpha-Isopropylmalate + CoA <=> Acetyl-CoA + 3-Methyl-2-oxobutanoic acid + H2O (R01213, EC 2.3.3.13). Catalysed by 2-isopropylmalate synthase: GAPWK_0555.
Step 2: alpha-Isopropylmalate <=> (2R,3S)-3-Isopropylmalate. alpha-Isopropylmalate <=> 2-Isopropylmaleate + H2O (R03968, EC 4.2.1.33). Catalysed by 3-isopropylmalate/(R)-2-methylmalate dehydratase large subunit: GAPWK_0553; 3-isopropylmalate/(R)-2-methylmalate dehydratase small subunit: GAPWK_0552. Then: (2R,3S)-3-Isopropylmalate <=> 2-Isopropylmaleate + H2O (R04001, EC 4.2.1.33). Catalysed by 3-isopropylmalate/(R)-2-methylmalate dehydratase large subunit: GAPWK_0553; 3-isopropylmalate/(R)-2-methylmalate dehydratase small subunit: GAPWK_0552.
Step 3: (2R,3S)-3-Isopropylmalate => 4-Methyl-2-oxopentanoate. (2R,3S)-3-Isopropylmalate + NAD+ <=> (2S)-2-Isopropyl-3-oxosuccinate + NADH + H+ (R04426, EC 1.1.1.85). Catalysed by 3-isopropylmalate dehydrogenase: GAPWK_0554. Then: 4-Methyl-2-oxopentanoate + CO2 <=> (2S)-2-Isopropyl-3-oxosuccinate (R01652). Non-enzymatic.

## Isoleucine biosynthesis, pyruvate => 2-oxobutanoate (module M00535, partly present)
Step 1: Pyruvate => (R)-2-Methylmalate. Reaction R07399. No gene is listed for this step.
Step 2: (R)-2-Methylmalate => 2-Methylmaleate. (R)-2-Methylmalate <=> 2-Methylmaleate + H2O (R03896, EC 4.2.1.35). Catalysed by 3-isopropylmalate/(R)-2-methylmalate dehydratase large subunit: GAPWK_0553; 3-isopropylmalate/(R)-2-methylmalate dehydratase small subunit: GAPWK_0552.
Step 3: 2-Methylmaleate => D-erythro-3-Methylmalate. 2-Methylmaleate + H2O <=> D-erythro-3-Methylmalate (R03898, EC 4.2.1.35). Catalysed by 3-isopropylmalate/(R)-2-methylmalate dehydratase large subunit: GAPWK_0553; 3-isopropylmalate/(R)-2-methylmalate dehydratase small subunit: GAPWK_0552.
Step 4: D-erythro-3-Methylmalate => 2-Oxobutanoate. 2-Oxobutanoate + CO2 + NADH + H+ <=> D-erythro-3-Methylmalate + NAD+ (R00994, EC 1.1.1.85). Catalysed by 3-isopropylmalate dehydrogenase: GAPWK_0554.

## Further reactions
L-Threonine => 2-Oxobutanoate. L-Threonine <=> 2-Oxobutanoate + Ammonia (R00996, EC 4.3.1.19). Catalysed by threonine dehydratase: GAPWK_1930.
3-Methyl-2-oxobutanoic acid <=> L-Valine. L-Valine + Pyruvate <=> 3-Methyl-2-oxobutanoic acid + L-Alanine (R01215, EC 2.6.1.66). Catalysed by alanine-synthesizing transaminase: GAPWK_0372.
L-Leucine <=> 4-Methyl-2-oxopentanoate. L-Leucine + 2-Oxoglutarate <=> 4-Methyl-2-oxopentanoate + L-Glutamate (R01090, EC 2.6.1.42). Catalysed by branched-chain amino acid aminotransferase: GAPWK_1928.

## Modules complete in this genome
Valine/isoleucine biosynthesis, pyruvate => valine / 2-oxobutanoate => isoleucine (M00019)
Isoleucine biosynthesis, threonine => 2-oxobutanoate => isoleucine (M00570)
Leucine biosynthesis, 2-oxoisovalerate => 2-oxoisocaproate (M00432)
